IMP biosynthesis via de novo pathway in Neoluteolibacter luteus

Class: Purine metabolism. Proteins placed by automatic annotation (unreviewed entries).

Sub-pathway: IMP from 5-formamido-1-(5-phospho-D-ribosyl)imidazole-4-carboxamide
Step 1 of 1: IMP cyclohydrolase (EC 3.5.4.10); phosphoribosylaminoimidazolecarboxamide formyltransferase (EC 2.1.2.3). Genes: purH (HHL09_01650, A0A858RDR1)
  IMP + H2O = 5-formamido-1-(5-phospho-D-ribosyl)imidazole-4-carboxamide [RHEA:18445]
  (6R)-10-formyltetrahydrofolate + 5-amino-1-(5-phospho-beta-D-ribosyl)imidazole-4-carboxamide = 5-formamido-1-(5-phospho-D-ribosyl)imidazole-4-carboxamide + (6S)-5,6,7,8-tetrahydrofolate [RHEA:22192]

Sub-pathway: N(1)-(5-phospho-D-ribosyl)glycinamide from 5-phospho-alpha-D-ribose 1-diphosphate
Step 2 of 2: phosphoribosylamine--glycine ligase (EC 6.3.4.13). Genes: purD (HHL09_18840, A0A858RNM2)
  5-phospho-beta-D-ribosylamine + glycine + ATP = N(1)-(5-phospho-beta-D-ribosyl)glycinamide + ADP + phosphate + H(+) [RHEA:17453]

Sub-pathway: N(2)-formyl-N(1)-(5-phospho-D-ribosyl)glycinamide from N(1)-(5-phospho-D-ribosyl)glycinamide (10-formyl THF route)
Step 1 of 1: phosphoribosylglycinamide formyltransferase 1 (EC 2.1.2.2). Genes: purN (HHL09_11170, A0A858RIB2), purN (HHL09_19145, A0A858RMY3)
  N(1)-(5-phospho-beta-D-ribosyl)glycinamide + (6R)-10-formyltetrahydrofolate = N(2)-formyl-N(1)-(5-phospho-beta-D-ribosyl)glycinamide + (6S)-5,6,7,8-tetrahydrofolate + H(+) [RHEA:15053]

Sub-pathway: 5-amino-1-(5-phospho-D-ribosyl)imidazole from N(2)-formyl-N(1)-(5-phospho-D-ribosyl)glycinamide
Step 2 of 2: phosphoribosylformylglycinamidine cyclo-ligase (EC 6.3.3.1). Genes: purM (HHL09_07040, A0A858RGJ4)
  2-formamido-N(1)-(5-O-phospho-beta-D-ribosyl)acetamidine + ATP = 5-amino-1-(5-phospho-beta-D-ribosyl)imidazole + ADP + phosphate + H(+) [RHEA:23032]

Sub-pathway: 5-amino-1-(5-phospho-D-ribosyl)imidazole-4-carboxylate from 5-amino-1-(5-phospho-D-ribosyl)imidazole (N5-CAIR route)
Step 1 of 2: 5-(carboxyamino)imidazole ribonucleotide synthase (EC 6.3.4.18). Genes: purK (HHL09_14765, A0A858RTA7)
  5-amino-1-(5-phospho-beta-D-ribosyl)imidazole + hydrogencarbonate + ATP = 5-carboxyamino-1-(5-phospho-D-ribosyl)imidazole + ADP + phosphate + 2 H(+) [RHEA:19317]
Step 2 of 2: 5-(carboxyamino)imidazole ribonucleotide mutase (EC 5.4.99.18). Genes: purE (HHL09_14770, A0A858RJU9)
  5-carboxyamino-1-(5-phospho-D-ribosyl)imidazole + H(+) = 5-amino-1-(5-phospho-D-ribosyl)imidazole-4-carboxylate [RHEA:13193]

Sub-pathway: 5-amino-1-(5-phospho-D-ribosyl)imidazole-4-carboxamide from 5-amino-1-(5-phospho-D-ribosyl)imidazole-4-carboxylate
Step 1 of 2: phosphoribosylaminoimidazolesuccinocarboxamide synthase (EC 6.3.2.6). Genes: purC (HHL09_22265, A0A858RPF1)
  5-amino-1-(5-phospho-D-ribosyl)imidazole-4-carboxylate + L-aspartate + ATP = (2S)-2-[5-amino-1-(5-phospho-beta-D-ribosyl)imidazole-4-carboxamido]succinate + ADP + phosphate + 2 H(+) [RHEA:22628]
Step 2 of 2: adenylosuccinate lyase (EC 4.3.2.2). Genes: HHL09_06990 (A0A858RGI8)
  N(6)-(1,2-dicarboxyethyl)-AMP = fumarate + AMP [RHEA:16853]
  (2S)-2-[5-amino-1-(5-phospho-beta-D-ribosyl)imidazole-4-carboxamido]succinate = 5-amino-1-(5-phospho-beta-D-ribosyl)imidazole-4-carboxamide + fumarate [RHEA:23920]

Sub-pathway: formate from 10-formyl-5,6,7,8-tetrahydrofolate
Step 1 of 1: formyltetrahydrofolate deformylase (EC 3.5.1.10). Genes: purU (HHL09_17420, A0A858RM00)
  (6R)-10-formyltetrahydrofolate + H2O = (6S)-5,6,7,8-tetrahydrofolate + formate + H(+) [RHEA:19833]
